A KEGG organism pathway
Organism: Streptomyces violascens (Prokaryotes > Bacteria > Actinomycetota > Streptomyces)
Projected from a reference pathway through KEGG orthologs, so not all of it need apply to this organism.

[Reaction sequence 1]
Step 1: L-Aspartate => 4-Phospho-L-aspartate. ATP + L-Aspartate <=> ADP + 4-Phospho-L-aspartate (R00480, EC 2.7.2.4). Catalysed by aspartate kinase: HWN34_14215.
Step 2: 4-Phospho-L-aspartate => L-Aspartate 4-semialdehyde. L-Aspartate 4-semialdehyde + Orthophosphate + NADP+ <=> 4-Phospho-L-aspartate + NADPH + H+ (R02291, EC 1.2.1.11). Catalysed by aspartate-semialdehyde dehydrogenase: HWN34_14210, HWN34_21720.
Step 3: L-Aspartate 4-semialdehyde <=> L-Homoserine. L-Homoserine + NAD+ <=> L-Aspartate 4-semialdehyde + NADH + H+ (R01773, EC 1.1.1.3). Catalysed by homoserine dehydrogenase: HWN34_08075. Alternatively: L-Homoserine + NADP+ <=> L-Aspartate 4-semialdehyde + NADPH + H+ (R01775, EC 1.1.1.3). Catalysed by homoserine dehydrogenase: HWN34_08075.
Step 4: L-Homoserine => O-Phospho-L-homoserine. ATP + L-Homoserine <=> ADP + O-Phospho-L-homoserine (R01771, EC 2.7.1.39). Catalysed by homoserine kinase: HWN34_08065.
Step 5: O-Phospho-L-homoserine => L-Threonine. O-Phospho-L-homoserine + H2O <=> L-Threonine + Orthophosphate (R01466, EC 4.2.3.1). Catalysed by threonine synthase: HWN34_07685, HWN34_08070, HWN34_12620.

[Reaction sequence 2]
Step 1: L-Aspartate => 4-Phospho-L-aspartate. Reaction R00480 (HWN34_14215), as in step 1 of reaction sequence 1.
Step 2: 4-Phospho-L-aspartate => L-Aspartate 4-semialdehyde. Reaction R02291 (HWN34_14210, HWN34_21720), as in step 2 of reaction sequence 1.
Step 3: L-Aspartate 4-semialdehyde => L-2,4-Diaminobutanoate. L-Glutamate + L-Aspartate 4-semialdehyde <=> 2-Oxoglutarate + L-2,4-Diaminobutanoate (R06977, EC 2.6.1.76). Catalysed by diaminobutyrate-2-oxoglutarate transaminase: HWN34_06010, ectB (HWN34_13180), ectB (HWN34_25050).
Step 4: L-2,4-Diaminobutanoate => N(gamma)-Acetyldiaminobutyrate. L-2,4-Diaminobutanoate + Acetyl-CoA <=> N(gamma)-Acetyldiaminobutyrate + CoA (R06978, EC 2.3.1.178). Catalysed by L-2,4-diaminobutyric acid acetyltransferase: HWN34_13160, ectA (HWN34_25055).
Step 5: N(gamma)-Acetyldiaminobutyrate => Ectoine. N(gamma)-Acetyldiaminobutyrate <=> H2O + Ectoine (R06979, EC 4.2.1.108). Catalysed by L-ectoine synthase: HWN34_25045.

[Reaction sequence 3]
Step 1: 3-Phospho-D-glycerate <=> 3-Phosphonooxypyruvate. 3-Phospho-D-glycerate + NAD+ <=> 3-Phosphonooxypyruvate + NADH + H+ (R01513, EC 1.1.1.95). Catalysed by D-3-phosphoglycerate dehydrogenase / 2-oxoglutarate reductase: HWN34_07260.
Step 2: 3-Phosphonooxypyruvate <=> O-Phospho-L-serine. O-Phospho-L-serine + 2-Oxoglutarate <=> 3-Phosphonooxypyruvate + L-Glutamate (R04173, EC 2.6.1.52). Catalysed by phosphoserine aminotransferase: serC (HWN34_12035).
Step 3: O-Phospho-L-serine => L-Serine. O-Phospho-L-serine + H2O <=> L-Serine + Orthophosphate (R00582, EC 3.1.3.3). Catalysed by phosphoserine phosphatase: serB (HWN34_25315).

[Reaction sequence 4]
Step 1: Glycine + Lipoylprotein <=> [Protein]-S8-aminomethyldihydrolipoyllysine + CO2 (R03425, EC 1.4.4.2). Catalysed by glycine cleavage system P protein (glycine dehydrogenase): gcvP (HWN34_27575).
Step 2: [Protein]-S8-aminomethyldihydrolipoyllysine + Tetrahydrofolate <=> Dihydrolipoylprotein + 5,10-Methylenetetrahydrofolate + Ammonia (R04125, EC 2.1.2.10). Catalysed by glycine cleavage system T protein (aminomethyltransferase): gcvT (HWN34_07470).
Step 3: Dihydrolipoylprotein => Lipoylprotein. Dihydrolipoylprotein + NAD+ <=> Lipoylprotein + NADH + H+ (R03815, EC 1.8.1.4). Catalysed by dihydrolipoyl dehydrogenase: lpdA (HWN34_04090), lpdA (HWN34_23755).
Step 4: From the substrate of step 2: Glycine + Tetrahydrofolate => Ammonia + 5,10-Methylenetetrahydrofolate. Glycine + Tetrahydrofolate + NAD+ <=> 5,10-Methylenetetrahydrofolate + Ammonia + CO2 + NADH + H+ (R01221, EC 1.4.1.27). Catalysed by glycine cleavage system P protein (glycine dehydrogenase): gcvP; dihydrolipoyl dehydrogenase: lpdA; glycine cleavage system T protein (aminomethyltransferase): gcvT; glycine cleavage system H protein: gcvH (HWN34_07475), gcvH (HWN34_16530).

[Reaction sequence 5]
Step 1: L-Serine + L-Homocysteine => L-Cystathionine. L-Serine + L-Homocysteine <=> L-Cystathionine + H2O (R01290, EC 4.2.1.22). Catalysed by cystathionine beta-synthase: HWN34_10610.
Step 2: L-Cystathionine <=> L-Cysteine. L-Cystathionine + H2O <=> L-Cysteine + Ammonia + 2-Oxobutanoate (R01001, EC 4.4.1.1). Catalysed by cystathionine gamma-lyase: HWN34_15175.

[Further reactions]
- Glycine <=> L-Serine. 5,10-Methylenetetrahydrofolate + Glycine + H2O <=> Tetrahydrofolate + L-Serine (R00945, EC 2.1.2.1). Catalysed by glycine hydroxymethyltransferase: HWN34_07480.
- L-Serine => Pyruvate. L-Serine <=> Pyruvate + Ammonia (R00220, EC 4.3.1.17, 4.3.1.19). Catalysed by L-serine dehydratase: HWN34_07485; threonine dehydratase: HWN34_01415, HWN34_16785, HWN34_20420.
- Betaine aldehyde => Betaine. Betaine aldehyde + NAD+ + H2O <=> Betaine + NADH + 2 H+ (R02565, EC 1.2.1.8). Catalysed by betaine-aldehyde dehydrogenase: HWN34_06565, HWN34_06600, HWN34_19665.
- Betaine aldehyde => Betaine. Betaine aldehyde + NADP+ + H2O <=> Betaine + NADPH + 2 H+ (R02566, EC 1.2.1.8). Catalysed by betaine-aldehyde dehydrogenase: HWN34_06565, HWN34_06600, HWN34_19665.
- L-2,4-Diaminobutanoate => 1,3-Diaminopropane. L-2,4-Diaminobutanoate <=> 1,3-Diaminopropane + CO2 (R07650, EC 4.1.1.86). Catalysed by L-2,4-diaminobutyrate decarboxylase: HWN34_24575.
- Ectoine => 5-Hydroxyectoine. Ectoine + 2-Oxoglutarate + Oxygen <=> 5-Hydroxyectoine + Succinate + CO2 (R08050, EC 1.14.11.55). Catalysed by ectoine hydroxylase: thpD (HWN34_25040).
- L-Threonine <=> Glycine. L-Threonine <=> Glycine + Acetaldehyde (R00751, EC 4.1.2.48). Catalysed by threonine aldolase: HWN34_01465.
- Glycine => Glyoxylate. Glycine + H2O + Oxygen <=> Glyoxylate + Ammonia + Hydrogen peroxide (R00366, EC 1.4.3.3). Catalysed by D-amino-acid oxidase: HWN34_02430.
- Aminoacetone => Methylglyoxal. Aminoacetone + H2O + Oxygen <=> Methylglyoxal + Ammonia + Hydrogen peroxide (R02529, EC 1.4.3.4). Catalysed by monoamine oxidase: HWN34_27685.
- Glycine <=> L-Allothreonine. L-Allothreonine <=> Glycine + Acetaldehyde (R06171, EC 4.1.2.48). Catalysed by threonine aldolase: HWN34_01465.
- L-Threonine => 2-Oxobutanoate. L-Threonine <=> 2-Oxobutanoate + Ammonia (R00996, EC 4.3.1.19). Catalysed by threonine dehydratase: HWN34_01415, HWN34_16785, HWN34_20420.
- L-Serine => L-Cysteine. L-Serine + Hydrogen sulfide <=> L-Cysteine + H2O (R00891, EC 4.2.1.22). Catalysed by cystathionine beta-synthase: HWN34_10610.
- L-Serine => Phosphatidylserine. CDP-diacylglycerol + L-Serine <=> CMP + Phosphatidylserine (R01800, EC 2.7.8.8). Catalysed by CDP-diacylglycerol---serine O-phosphatidyltransferase: pssA (HWN34_03205), pssA (HWN34_18035).
- L-Serine => L-Tryptophan. L-Serine + Indoleglycerol phosphate <=> L-Tryptophan + D-Glyceraldehyde 3-phosphate + H2O (R02722, EC 4.2.1.20). Catalysed by tryptophan synthase alpha chain: HWN34_03275, HWN34_24465; tryptophan synthase beta chain: trpB (HWN34_24460).
- D-Glycerate => 2-Phospho-D-glycerate. D-Glycerate + ATP <=> 2-Phospho-D-glycerate + ADP (R08572, EC 2.7.1.165). Catalysed by glycerate 2-kinase: HWN34_03210, HWN34_23920.
- 2-Phospho-D-glycerate <=> 3-Phospho-D-glycerate (R01518, EC 5.4.2.11). Catalysed by 2,3-bisphosphoglycerate-dependent phosphoglycerate mutase: HWN34_17250; 2,3-bisphosphoglycerate-dependent phosphoglycerate mutase: HWN34_10915.

[Compounds on the reference map, across all species]
CO2; Ammonia; Pyruvate; Glycine; Glyoxylate; L-Aspartate; L-Serine; L-Tryptophan; L-Cysteine; Tetrahydrofolate; 2-Oxobutanoate; Choline; 5,10-Methylenetetrahydrofolate; Hydroxypyruvate; L-Threonine; 3-Phospho-D-glycerate; Sarcosine; D-Glycerate; L-Homoserine; Creatine; 5-Aminolevulinate; L-Aspartate 4-semialdehyde; Methylglyoxal; Betaine aldehyde; Guanidinoacetate; 2-Phospho-D-glycerate; Betaine; D-Serine; 1,3-Diaminopropane; O-Phospho-L-serine; N,N-Dimethylglycine; O-Phospho-L-homoserine; [Protein]-S8-aminomethyldihydrolipoyllysine; Aminoacetone; Lipoylprotein; L-Cystathionine; Phosphatidylserine; Dihydrolipoylprotein; 4-Phospho-L-aspartate; (R)-1-Aminopropan-2-ol; 3-Phosphonooxypyruvate; L-2,4-Diaminobutanoate; L-2-Amino-3-oxobutanoic acid; L-Allothreonine; Ectoine; N(gamma)-Acetyldiaminobutyrate; 5-Hydroxyectoine; N(alpha)-Acetyl-L-2,4-diaminobutyrate

The pathway described above: Glycine, serine and threonine metabolism - Streptomyces violascens
KEGG pathway svio00260
Class: Metabolism > Amino acid metabolism

Serine is derived from 3-phospho-D-glycerate, an intermediate of glycolysis, and glycine is derived from serine. Threonine is an essential amino acid, which animals cannot synthesize. In bacteria and plants, threonine is derived from aspartate.

[Modules complete in this genome]
- Serine biosynthesis, glycerate-3P => serine (M00020)
- Ectoine biosynthesis, aspartate => ectoine (M00033)
- Cysteine biosynthesis, homocysteine + serine => cysteine (M00338)
- Threonine biosynthesis, aspartate => homoserine => threonine (M00018)
- Glycine cleavage system (M00621)

[Related pathways]
- Glycolysis / Gluconeogenesis; Citrate cycle (TCA cycle); Purine metabolism; Alanine, aspartate and glutamate metabolism; Cysteine and methionine metabolism; Valine, leucine and isoleucine biosynthesis; Lysine biosynthesis; Arginine and proline metabolism; Cyanoamino acid metabolism; D-Amino acid metabolism; Glycerophospholipid metabolism; Sphingolipid metabolism; Pyruvate metabolism; Glyoxylate and dicarboxylate metabolism; Propanoate metabolism; Methane metabolism; Porphyrin metabolism; Sulfur metabolism
